Organism: Physcomitrium patens
Source: MapMan bin assignment (MapMan store resource 542)

Genes assigned to this bin (9):
pp3c25_330v3.1, pp3c16_8180v3.1, pp3c13_12060v3.1, pp3c2_33800v3.1, pp3c2_31390v3.1, pp3c1_8550v3.1, pp3c1_8890v3.1, pp3c4_27760v3.1, pp3c26_14860v3.1

MapMan bin: Protein homeostasis > ubiquitin-proteasome system > ubiquitin-fold protein conjugation > ubiquitin conjugation (ubiquitylation) > regulatory protein (DA1) of ubiquitin receptor activity
Identifier: 19.2.2.1.6
Parent bin: Protein homeostasis > ubiquitin-proteasome system > ubiquitin-fold protein conjugation > ubiquitin conjugation (ubiquitylation)
